Organism: Gluconobacter morbifer G707. Proteins placed by automatic annotation (unreviewed entries).

Sub-pathway: pyridoxal 5'-phosphate from pyridoxine 5'-phosphate
Step 1 of 1: pyridoxal 5'-phosphate synthase (EC 1.4.3.5). Genes: pdxH (GMO_06930, G6XGS8)
  pyridoxine 5'-phosphate + O2 = pyridoxal 5'-phosphate + H2O2 [RHEA:15149]
  pyridoxamine 5'-phosphate + O2 + H2O = pyridoxal 5'-phosphate + H2O2 + NH4(+) [RHEA:15817]

Pathway: pyridoxal 5'-phosphate salvage (cofactor metabolism) in Gluconobacter morbifer G707.
